Organism: Paenibacillus elgii. Proteins placed by automatic annotation (unreviewed entries).

Member: N-acetylmuramic acid 6-phosphate etherase (EC 4.2.1.126). Genes: murQ (AV654_24665, A0A161S8Z9), murQ (AV654_14465, A0A161U4I2), murQ (AV654_30920, A0A163UWY9)
  N-acetyl-D-muramate 6-phosphate + H2O = N-acetyl-D-glucosamine 6-phosphate + (R)-lactate [RHEA:26410]

Pathway: N-acetylmuramate degradation (amino-sugar metabolism) in Paenibacillus elgii.
